EMBL GEMs Elizabethkingia anophelis NUHP1: Central Metabolism
Organism: Elizabethkingia anophelis NUHP1
4 reactions and 7 genes.
The model file names no subsystems; reactions are grouped by the subsystem or pathway that their identifiers have in BiGG, VMH, KEGG or MetaCyc, so a group may be only a fragment of its pathway.

1. Glycerol-3-phosphate dehydrogenase (FAD) (G3PD), EC 1.1.99.5
   FAD + Glycerol 3-phosphate -> Dihydroxyacetone phosphate + FADH2  (cytosol)
   Genes: WP_009086132.1

2. Inositol 2-dehydrogenase (INS2D), EC 1.1.1.18
   Myo-Inositol + NAD+ -> H+ + NADH + 2-Inosose  (cytosol)
   Genes: WP_021347789.1

3. 3-oxoacid CoA-transferase (Succinyl-CoA: acetoacetate) (OCOAT1), EC 2.8.3.5
   Acetoacetate + Succinyl-CoA -> Acetoacetyl-CoA + Succinate  (cytosol)
   Genes: WP_021346910.1 or WP_024564345.1 or (WP_021346910.1 and WP_024564345.1)

4. Fumarate reductase / succinate dehydrogenase (irreversible) (periplasmic, membrane potential dissipating) (FRD2rpp)
   Menaquinone 8 [cytosol] + Succinate [cytosol] + 2 H+ [periplasm] -> Fumarate [cytosol] + 2 H+ [cytosol] + Menaquinol 8 [cytosol]
   Genes: WP_009085568.1 and WP_009085575.1 and WP_024564753.1

Genes: WP_009085568.1, WP_009085575.1, WP_024564753.1, WP_009086132.1, WP_021347789.1, WP_021346910.1, WP_024564345.1